Galactose metabolism in Deinococcus puniceus

Class: Carbohydrate metabolism. Proteins placed by automatic annotation (unreviewed entries).

Member: UDP-glucose 4-epimerase (EC 5.1.3.2). Genes: SU48_00235 (A0A172T5Z2)
  UDP-alpha-D-glucose = UDP-alpha-D-galactose [RHEA:22168]
